D-alanine biosynthesis in Zhouia amylolytica AD3

Class: Amino-acid biosynthesis. Proteins placed by automatic annotation (unreviewed entries).

Sub-pathway: D-alanine from L-alanine
Step 1 of 1: alanine racemase (EC 5.1.1.1). Genes: P278_27260 (W2ULB1), P278_16080 (W2UQY6)
  L-alanine = D-alanine [RHEA:20249]
